Gluconeogenesis in Neophocaena asiaeorientalis asiaeorientalis

Class: Carbohydrate biosynthesis. Proteins placed by automatic annotation (unreviewed entries).

Member: phosphoenolpyruvate carboxykinase (GTP) (EC 4.1.1.32). Genes: PCK1 (A0A341BW80), PCK2 (A0A341C2H6)
  oxaloacetate + GTP = phosphoenolpyruvate + GDP + CO2 [RHEA:10388]
  L-seryl-[protein] + GTP = O-phospho-L-seryl-[protein] + GDP + H(+) [RHEA:64020]
Member: fructose-bisphosphatase (EC 3.1.3.11). Genes: FBP2 (A0A341C425), FBP1 (A0A341C5B4)
  beta-D-fructose 1,6-bisphosphate + H2O = beta-D-fructose 6-phosphate + phosphate [RHEA:11064]
Member: glucose-6-phosphatase (EC 3.1.3.9). Genes: G6PC1 (A0A341BGY5), G6PC2 (A0A341CD74)
  D-glucose 6-phosphate + H2O = D-glucose + phosphate [RHEA:16689]
Member: triose-phosphate isomerase (EC 5.3.1.1); methylglyoxal synthase (EC 4.2.3.3). Genes: TPI1 (A0A341AER3)
  D-glyceraldehyde 3-phosphate = dihydroxyacetone phosphate [RHEA:18585]
  dihydroxyacetone phosphate = methylglyoxal + phosphate [RHEA:17937]
Member: pyruvate carboxylase (EC 6.4.1.1). Genes: PC (A0A341BQI4)
  hydrogencarbonate + pyruvate + ATP = oxaloacetate + ADP + phosphate + H(+) [RHEA:20844]
Other members. Genes: G6PC3 (A0A341CNF3)
